Terpenoid backbone biosynthesis - Weissella viridescens
KEGG pathway wvr00900
Organism: Weissella viridescens (Prokaryotes > Bacteria > Bacilli > Weissella)
The steps and any description are KEGG's general ones. This genome's genes are matched to them by orthology.
Class: Metabolism > Metabolism of terpenoids and polyketides

Terpenoids, also known as isoprenoids, are a large class of natural products consisting of isoprene (C5) units. There are two biosynthetic pathways, the mevalonate pathway and the non-mevalonate pathway or the MEP/DOXP pathway, for the terpenoid building blocks: isopentenyl diphosphate (IPP) and dimethylallyl diphosphate (DMAPP). The action of prenyltransferases then generates higher-order building blocks: geranyl diphosphate (GPP), farsenyl diphosphate (FPP), and geranylgeranyl diphosphate (GGPP), which are the precursors of monoterpenoids (C10), sesquiterpenoids (C15), and diterpenoids (C20), respectively. Condensation of these building blocks gives rise to the precursors of sterols (C30) and carotenoids (C40). The MEP/DOXP pathway is absent in higher animals and fungi, but in green plants the MEP/DOXP and mevalonate pathways co-exist in separate cellular compartments. The MEP/DOXP pathway, operating in the plastids, is responsible for the formation of essential oil monoterpenes and linalyl acetate, some sesquiterpenes, diterpenes, and carotenoids and phytol. The mevalonate pathway, operating in the cytosol, gives rise to triterpenes, sterols, and most sesquiterpenes.

## C10-C20 isoprenoid biosynthesis, bacteria (module M00364, complete in this genome)
Step 1: Dimethylallyl diphosphate + Isopentenyl diphosphate => Geranyl diphosphate. Dimethylallyl diphosphate + Isopentenyl diphosphate <=> Diphosphate + Geranyl diphosphate (R01658, EC 2.5.1.1). Catalysed by geranylgeranyl diphosphate synthase, type II: IE337_02410.
Step 2: Geranyl diphosphate + Isopentenyl diphosphate => trans,trans-Farnesyl diphosphate. Geranyl diphosphate + Isopentenyl diphosphate <=> Diphosphate + trans,trans-Farnesyl diphosphate (R02003, EC 2.5.1.10). Catalysed by geranylgeranyl diphosphate synthase, type II: IE337_02410.
Step 3: trans,trans-Farnesyl diphosphate + Isopentenyl diphosphate => Geranylgeranyl diphosphate. trans,trans-Farnesyl diphosphate + Isopentenyl diphosphate <=> Diphosphate + Geranylgeranyl diphosphate (R02061, EC 2.5.1.29). Catalysed by geranylgeranyl diphosphate synthase, type II: IE337_02410.

## C5 isoprenoid biosynthesis, mevalonate pathway (module M00095, partly present)
Step 1: Acetyl-CoA <=> Acetoacetyl-CoA. 2 Acetyl-CoA <=> CoA + Acetoacetyl-CoA (R00238, EC 2.3.1.9). Catalysed by acetyl-CoA C-acetyltransferase: IE337_04895.
Step 2: Acetoacetyl-CoA + Acetyl-CoA => (S)-3-Hydroxy-3-methylglutaryl-CoA. (S)-3-Hydroxy-3-methylglutaryl-CoA + CoA <=> Acetyl-CoA + H2O + Acetoacetyl-CoA (R01978, EC 2.3.3.10). Catalysed by hydroxymethylglutaryl-CoA synthase: IE337_03195.
Step 3: (S)-3-Hydroxy-3-methylglutaryl-CoA => (R)-Mevalonate. Reaction R02082. No gene is listed for this step.
Step 4: (R)-Mevalonate => (R)-5-Phosphomevalonate. ATP + (R)-Mevalonate <=> ADP + (R)-5-Phosphomevalonate (R02245, EC 2.7.1.36). Catalysed by mevalonate kinase: mvk (IE337_04205).
Step 5: (R)-5-Phosphomevalonate => (R)-5-Diphosphomevalonate. ATP + (R)-5-Phosphomevalonate <=> ADP + (R)-5-Diphosphomevalonate (R03245, EC 2.7.4.2). Catalysed by phosphomevalonate kinase: IE337_04195.
Step 6: (R)-5-Diphosphomevalonate => Isopentenyl diphosphate. ATP + (R)-5-Diphosphomevalonate <=> ADP + Orthophosphate + Isopentenyl diphosphate + CO2 (R01121, EC 4.1.1.33). Catalysed by diphosphomevalonate decarboxylase: mvaD (IE337_04200).
Step 7: Isopentenyl diphosphate <=> Dimethylallyl diphosphate (R01123, EC 5.3.3.2). Catalysed by isopentenyl-diphosphate Delta-isomerase: IE337_04190.

## Further reactions
- (S)-3-Hydroxy-3-methylglutaryl-CoA <=> (R)-Mevalonate. (R)-Mevalonate + CoA + 2 NAD+ <=> (S)-3-Hydroxy-3-methylglutaryl-CoA + 2 NADH + 2 H+ (R02081, EC 1.1.1.88). Catalysed by hydroxymethylglutaryl-CoA reductase: IE337_07830.
- 4-(Cytidine 5'-diphospho)-2-C-methyl-D-erythritol => 2-Phospho-4-(cytidine 5'-diphospho)-2-C-methyl-D-erythritol. 4-(Cytidine 5'-diphospho)-2-C-methyl-D-erythritol + ATP <=> 2-Phospho-4-(cytidine 5'-diphospho)-2-C-methyl-D-erythritol + ADP (R05634, EC 2.7.1.148). Catalysed by 4-diphosphocytidyl-2-C-methyl-D-erythritol kinase: IE337_06970.
- trans,trans-Farnesyl diphosphate => di-trans,poly-cis-Undecaprenyl diphosphate. trans,trans-Farnesyl diphosphate + 8 Isopentenyl diphosphate <=> di-trans,poly-cis-Undecaprenyl diphosphate + 8 Diphosphate (R06447, EC 2.5.1.31). Catalysed by undecaprenyl diphosphate synthase: IE337_06835.

## Modules complete in this genome
- C10-C20 isoprenoid biosynthesis, bacteria (M00364)
